Organism: Mus musculus (translated from human by orthology)

Regulation collected from pathway and interaction resources:
1. Signalling regulators without a cited paper, each activates [this gene product]: Cdk4 [Wang]
2. Ar (Androgen receptor) regulates transcription of [this gene product] [HTRIdb; PMID 20610535]
3. Foxp3 (Forkhead box protein P3) regulates transcription of [this gene product] [HTRIdb; PMID 20554955]
4. Binding partners, no direction known: Alg2 [HINT, HPRD, Lit-BM-17, SPIKE; PMID 11883939, 12445460, 20691033, 18256029]; Cep55 [HINT, HuRI, InnateDB, IntAct; PMID 25910212, 25416956, 31515488, 32296183]; Eno2 [HPRD, SPIKE; PMID 16169070]; Hnrnph3 [HPRD, SPIKE; PMID 16169070]; Pdcd6 [ELM, HINT, HPRD, InnateDB, IntAct, Lit-BM-17, SPIKE; PMID 11883939, 12445460, 18256029, 25910212, 25416956, 31515488, 16189514]; Plscr1 [HPRD, SPIKE; PMID 16189514, 16713569]; S100a6 [HPRD, SPIKE; PMID 10037139, 12601007, 1299619, 16189514]; Sri [HPRD, SPIKE; PMID 9268363, 16189514]; Tfg [HINT, InnateDB, IntAct; PMID 25910212, 25416956, 31515488]

Target: Anxa11
Identifier: P97384
Protein name: Annexin A11